UDP-N-acetyl-alpha-D-glucosamine biosynthesis in Loktanella atrilutea

Class: Nucleotide-sugar biosynthesis. Proteins placed by automatic annotation (unreviewed entries).

Sub-pathway: UDP-N-acetyl-alpha-D-glucosamine from N-acetyl-alpha-D-glucosamine 1-phosphate
Step 1 of 1: UDP-N-acetylglucosamine diphosphorylase (EC 2.7.7.23); glucosamine-1-phosphate N-acetyltransferase (EC 2.3.1.157). Genes: glmU (SAMN05444339_101497, A0A1M4TVI7)
  N-acetyl-alpha-D-glucosamine 1-phosphate + UTP + H(+) = UDP-N-acetyl-alpha-D-glucosamine + diphosphate [RHEA:13509]
  alpha-D-glucosamine 1-phosphate + acetyl-CoA = N-acetyl-alpha-D-glucosamine 1-phosphate + CoA + H(+) [RHEA:13725]
